A KEGG organism pathway
Organism: Chamaea fasciata (wrentit) (Eukaryotes > Animals > Birds > Passeriformes)
Derived from the reference map by orthology, which does not show that the pathway is active here.
Only part of this genome's gene assignments is listed here.

## Reaction sequence 1 (genes listed for only part of it)
Step 1: [Protein]-L-serine + UDP-N-acetyl-D-galactosamine => Tn antigen. Reaction R05907.
Step 2: Tn antigen => Thomsen-Friedenreich antigen. UDP-D-galactose + Tn antigen <=> UDP + Thomsen-Friedenreich antigen (R05908, EC 2.4.1.122). Catalysed by glycoprotein-N-acetylgalactosamine 3-beta-galactosyltransferase: C1GALT1 (136297217).
Step 3: Thomsen-Friedenreich antigen => (Gal)1 (GalNAc)1 (GlcNAc)1 (Ser/Thr)1. UDP-N-acetyl-D-glucosamine + Thomsen-Friedenreich antigen <=> UDP + G00025 (R05912, EC 2.4.1.102). Catalysed by beta-1,3-galactosyl-O-glycosyl-glycoprotein beta-1,6-N-acetylglucosaminyltransferase: GCNT1 (136288519); N-acetylglucosaminyltransferase 3, mucin type: GCNT3 (136296807); beta-1,6-N-acetylglucosaminyltransferase 4: GCNT4 (136288760).
Step 4: From the product of step 1: Tn antigen => (GalNAc)1 (GlcNAc)1 (Ser/Thr)1. Reaction R05909.
Step 5: (GalNAc)1 (GlcNAc)1 (Ser/Thr)1 => (GalNAc)1 (GlcNAc)2 (Ser/Thr)1. UDP-N-acetyl-D-glucosamine + G00028 <=> UDP + G00029 (R05915, EC 2.4.1.148). Catalysed by N-acetylglucosaminyltransferase 3, mucin type: GCNT3.
Step 6: From the product of step 1: Tn antigen => (GalNAc)1 (GlcNAc)1 (Ser/Thr)1. UDP-N-acetyl-D-glucosamine + Tn antigen <=> UDP + G00031 (R05910, EC 2.4.1.102). Catalysed by beta-1,3-galactosyl-O-glycosyl-glycoprotein beta-1,6-N-acetylglucosaminyltransferase: GCNT1.

## Further reactions
* Thomsen-Friedenreich antigen => Sialyl T antigen. CMP-N-acetylneuraminate + Thomsen-Friedenreich antigen <=> CMP + Sialyl T antigen (R05913, EC 2.4.3.4). Catalysed by beta-galactoside alpha-2,3-sialyltransferase (sialyltransferase 4A): ST3GAL1 (136285010); beta-galactoside alpha-2,3-sialyltransferase (sialyltransferase 4B): ST3GAL2 (136295798).
* Sialyl T antigen => (Gal)1 (GalNAc)1 (Neu5Ac)2 (Ser/Thr)1. CMP-N-acetylneuraminate + Sialyl T antigen <=> CMP + G00027 (R05914, EC 2.4.3.7). Catalysed by N-acetylgalactosaminide alpha-2,6-sialyltransferase (sialyltransferase 7D): ST6GALNAC4 (136299565).
* (GalNAc)1 (GlcNAc)1 (Ser/Thr)1 => (Gal)1 (GalNAc)1 (GlcNAc)1 (Ser/Thr)1. UDP-D-galactose + G00031 <=> UDP + G00032 (R07628, EC 2.4.1.-). Catalysed by beta-1,4-galactosyltransferase 5: B4GALT5 (136298336).

Name of this pathway: Mucin type O-glycan biosynthesis - Chamaea fasciata (wrentit)
KEGG pathway cfai00512
Class: Metabolism > Glycan biosynthesis and metabolism

O-glycans are a class of glycans that modify serine or threonine residues of proteins. Biosynthesis of O-glycans starts from the transfer of N-acetylgalactosamine (GalNAc) to serine or threonine. The first GalNAc may be extended with sugars including galactose, N-acetylglucosamine, fucose, or sialic acid, but not mannose, glucose, or xylose. Depending on the sugars added, there are four common O-glycan core structures, cores 1 through 4, and an additional four, cores 5 though 8. Mucins are highly O-glycosylated glycoproteins ubiquitous in mucous secretions on cell surfaces and in body fluids. Mucin O-glycans can be branched, and many sugars or groups of sugars are antigenic. Important modifications of mucin O-glycans include O-acetylation of sialic acid and O-sulfation of galactose and N-acetylglucosamine.
